ECM-receptor interaction - Myotis davidii (David's myotis)
KEGG pathway myd04512
Organism: Myotis davidii (David's myotis) (Eukaryotes > Animals > Mammals > Chiroptera)
Genes are placed on KEGG's reference pathway by orthology. The organism may not use every step.
Class: Environmental Information Processing > Signaling molecules and interaction

## Interactions and regulation (reference wiring, genes placed by orthology)
  Key: -> activation, -| inhibition, => induced expression, =| repressed expression, --- binding, -+- dissociation, ..> indirect effect, -/- lost interaction, ... state change.
  COL1A2 group (COL1A2, COL1A1, COL2A1, COL4A2, COL4A1, COL4A4, COL4A3, COL4A5, COL4A6, COL6A2, COL6A3, COL6A1, COL6A5, COL6A6, COL9A1, COL9A2, COL9A3, 102761905 [COL6A]) -> the complex of ITGB1 + ITGA1
  LAMC1 group (LAMC1, LAMB1, LAMA2, LAMA1, LAMA3, LAMA5, LAMA4, LAMB2, LAMB3, LAMB4, LAMC2, LAMC3, 102774233 [LAMA3_5], 107184686 [LAMA3_5]) -> the complex of ITGB1 + ITGA1
  COL1A2 group -> the complex of ITGA2 + ITGB1
  LAMC1 group -> the complex of ITGA2 + ITGB1
  FN1 -> the complex of ITGA8 + ITGB1
  VTN -> the complex of ITGA8 + ITGB1
  TNXB group (TNXB, TNC, TNR, TNN) -> the complex of ITGA8 + ITGB1
  the complex of NPNT + FREM1/102752677 [FREM1_2] + FRAS1 -> the complex of ITGA8 + ITGB1
  VTN -> the complex of ITGAV + ITGB3
  FN1 -> the complex of ITGAV + ITGB3
  VWF -> the complex of ITGAV + ITGB3
  SPP1 -> the complex of ITGAV + ITGB3
  IBSP -> the complex of ITGAV + ITGB3
  DMP1 -> the complex of ITGAV + ITGB3
  MEPE -> the complex of ITGAV + ITGB3
  COL1A2 group -> CD44
  CD44 is linked to Hyaluronic acid via Hyaluronic acid
  FN1 -> CD44
  LAMC1 group -> CD44
  COL1A2 group -> SDC1/SDC4
  FN1 -> SDC1/SDC4
  CHAD -> the complex of ITGA2 + ITGB1
  LAMC1 group -> the complex of ITGA3 + ITGB1
  RELN -> the complex of ITGA3 + ITGB1
  THBS1 group (THBS1, THBS4, THBS3, THBS2, COMP) -> the complex of ITGA3 + ITGB1
  COL1A2 group -> the complex of ITGA3 + ITGB1
  TNXB group -> the complex of ITGA9 + ITGB1
  SPP1 -> the complex of ITGA9 + ITGB1
  COL1A2 group -> the complex of ITGA9 + ITGB1
  LAMC1 group -> the complex of ITGA9 + ITGB1
  TNXB group -> the complex of ITGAV + ITGB3
  THBS1 group -> the complex of ITGAV + ITGB3
  VTN -> the complex of ITGA2B + ITGB3
  FN1 -> the complex of ITGA2B + ITGB3
  VWF -> the complex of ITGA2B + ITGB3
  THBS1 group -> the complex of ITGA2B + ITGB3
  THBS1 group -> SDC1/SDC4
  TNXB group -> SDC1/SDC4
  LAMC1 group -> SV2A/SV2C/SV2B
  FN1 -> the complex of ITGA3 + ITGB1
  FN1 -> the complex of ITGA4 + ITGB1
  SPP1 -> the complex of ITGA4 + ITGB1
  COL1A2 group -> the complex of ITGA10 + ITGB1
  COL1A2 group -> ITGB1
  FN1 -> the complex of ITGAV + ITGB1
  VTN -> the complex of ITGAV + ITGB5
  IBSP -> the complex of ITGAV + ITGB5
  SPP1 -> the complex of ITGAV + ITGB5
  FN1 -> the complex of ITGB6 + ITGAV
  THBS1 group -> CD36
  VWF -> the complex of GP9 + GP1BA + GP5
  COL1A2 group -> GP6
  FN1 -> the complex of ITGA5 + ITGB1
  LAMC1 group -> the complex of ITGA6 + ITGB1
  SPP1 -> the complex of ITGAV + ITGB1
  VTN -> the complex of ITGAV + ITGB1
  DSPP -> the complex of ITGAV + ITGB1
  TNXB group -> the complex of ITGB6 + ITGAV
  COL1A2 group -> the complex of ITGB8 + ITGAV
  FN1 -> the complex of ITGB8 + ITGAV
  LAMC1 group -> the complex of ITGB8 + ITGAV
  DSPP -> the complex of ITGB6 + ITGAV
  LAMC1 group -> DAG1
  HSPG2 -> DAG1
  THBS1 group -> CD47/102763041 [CD47]/107182578 [CD47]
  LAMC1 group -> the complex of ITGA7 + ITGB1
  FN1 -> the complex of ITGA4 + ITGB7
  VTN -> the complex of ITGB8 + ITGAV
  LAMC1 group -> the complex of ITGB4 + ITGA6
  HMMR is linked to Hyaluronic acid via Hyaluronic acid

## Genes
  VWF (102769477): von Willebrand factor [K03900]
  THBS4 (102752804): thrombospondin 4 [K04659]
  THBS3 (102759156): thrombospondin 3 [K04659]
  THBS2 (102759906): thrombospondin 2 [K04659]
  COMP (102770367): cartilage oligomeric matrix protein [K04659]
  LAMC1 (102757457): laminin subunit gamma 1 [K05635]
  LAMB1 (102774918): laminin subunit beta 1 [K05636]
  LAMA2 (102770077): laminin subunit alpha 2 [K05637]
  LAMA1 (102773720): laminin subunit alpha 1 [K05637]
  FN1 (102753951): fibronectin 1 [K05717]
  ITGB1 (102757018): integrin subunit beta 1 [K05719]
  COL1A2 (102770947): collagen type I alpha 2 chain [K06236]
  COL1A1 (102772822): collagen type I alpha 1 chain [K06236]
  COL4A2 (102752490): collagen type IV alpha 2 chain [K06237]
  COL4A1 (102752777): collagen type IV alpha 1 chain [K06237]
  COL4A4 (102764359): collagen type IV alpha 4 chain [K06237]
  COL4A3 (102764638): collagen type IV alpha 3 chain [K06237]
  COL4A5 (102768696): collagen type IV alpha 5 chain [K06237]
  COL4A6 (102774545): collagen type IV alpha 6 chain [K06237]
  COL6A2 (102756186): collagen type VI alpha 2 chain [K06238]
  COL6A3 (102758253): collagen type VI alpha 3 chain [K06238]
  COL6A1 (102761570): collagen type VI alpha 1 chain [K06238]
  102761905: collagen alpha-4(VI) chain [K06238]
  COL6A5 (102768549): collagen type VI alpha 5 chain [K06238]
  COL6A6 (102768839): collagen type VI alpha 6 chain [K06238]
  LAMA3 (102772050): laminin subunit alpha-3 [K06240]
  102774233: laminin subunit alpha-3-like [K06240]
  LAMA5 (102774792): laminin subunit alpha 5 [K06240]
  107184686: laminin subunit alpha-3-like [K06240]
  LAMA4 (102773988): laminin subunit alpha 4 [K06241]
  LAMB2 (102765623): laminin subunit beta 2 [K06243]
  LAMB3 (102772410): laminin subunit beta 3 [K06244]
  LAMB4 (102774343): laminin subunit beta 4 [K06245]
  LAMC2 (102756895): laminin subunit gamma 2 [K06246]
  LAMC3 (102762957): laminin subunit gamma 3 [K06247]
  CHAD (102768490): chondroadherin [K06248]
  RELN (102775302): reelin [K06249; EC 3.4.21.-]
  SPP1 (102762154): secreted phosphoprotein 1 [K06250]
  VTN (102762559): vitronectin [K06251]
  TNXB (102751272): tenascin XB [K06252]
  TNC (102754571): tenascin C [K06252]
  TNR (102766266): tenascin R [K06252]
  TNN (102770687): tenascin N [K06252]
  IBSP (102767579): integrin binding sialoprotein [K06253]
  HSPG2 (102756550): basement membrane-specific heparan sulfate proteoglycan core protein [K06255]
  CD44 (102773019): CD44 antigen [K06256]
  SDC1 (102764940): syndecan 1 [K06257]
  SV2A (102763848): synaptic vesicle glycoprotein 2A [K06258]
  SV2C (102769758): synaptic vesicle glycoprotein 2C [K06258]
  SV2B (102773098): synaptic vesicle glycoprotein 2B [K06258]
  CD36 (102766978): CD36 molecule [K06259]
  GP5 (102754709): platelet glycoprotein V [K06260]
  GP1BA (102759505): platelet glycoprotein Ib alpha chain [K06261]
  GP9 (102763353): platelet glycoprotein IX [K06263]
  GP6 (102758488): platelet glycoprotein VI [K06264]
  DAG1 (102768170): dystroglycan 1 [K06265]
  102763041: leukocyte surface antigen CD47 [K06266]
  CD47 (102768044): CD47 molecule [K06266]
  107182578: uncharacterized LOC107182578 [K06266]
  HMMR (102774403): hyaluronan-mediated motility receptor [K06267]
  ITGA2B (102767172): integrin subunit alpha 2b [K06476]
  ITGA1 (102759756): integrin subunit alpha 1 [K06480]
  ITGA2 (102760052): integrin subunit alpha 2 [K06481]
  ITGA3 (102751287): integrin subunit alpha 3 [K06482]
  ITGA4 (102765676): integrin subunit alpha 4 [K06483]
  ITGA5 (102775400): integrin subunit alpha 5 [K06484]
  ITGA6 (102771141): integrin subunit alpha 6 [K06485]
  ITGAV (102763517): integrin subunit alpha V [K06487]
  ITGB3 (102761706): integrin subunit beta 3 [K06493]
  ITGB4 (102761395): integrin subunit beta 4 [K06525]
  ITGA7 (102773890): integrin subunit alpha 7 [K06583]
  ITGA8 (102760985): integrin subunit alpha 8 [K06584]
  ITGA9 (102760930): integrin subunit alpha 9 [K06585]
  ITGA10 (102772965): integrin subunit alpha 10 [K06586]
  ITGB5 (102754300): integrin subunit beta 5 [K06588]
  ITGB6 (102758665): integrin subunit beta 6 [K06589]
  ITGB7 (102754396): integrin subunit beta 7 [K06590]
  ITGB8 (102762898): integrin subunit beta 8 [K06591]
  NPNT (102772571): nephronectin [K06824]
  COL9A1 (102764185): collagen type IX alpha 1 chain [K08131]
  COL9A2 (102767565): collagen type IX alpha 2 chain [K08131]
  COL9A3 (102773089): collagen type IX alpha 3 chain [K08131]
  SDC4 (102768275): syndecan 4 [K16338]
  THBS1 (102758170): thrombospondin 1 [K16857]
  COL2A1 (102768294): collagen type II alpha 1 chain [K19719]
  DMP1 (102762901): dentin matrix acidic phosphoprotein 1 [K23328]
  FRAS1 (102755167): extracelluar matrix protein FRAS1 [K23379]
  102752677: FRAS1-related extracelluar matrix protein 1/2 [K23380]
  FREM1 (102773008): FRAS1-related extracelluar matrix protein 1/2 [K23380]
  DSPP (102768132): dentin sialophosphoprotein [K23573]
  MEPE (102762441): matrix extracellular phosphoglycoprotein [K26442]
